# SORCS3
Organism: Canis lupus familiaris

Ligands in cell-cell communication lists:
1. NGF: listed by ConnectomeDB2025; inferred from the human pair; PMID 15710408